Vitamin B6 metabolism - Maribacter cobaltidurans
KEGG pathway marb00750
Organism: Maribacter cobaltidurans (Prokaryotes > Bacteria > Bacteroidota > Maribacter)
The steps and any description are KEGG's general ones. This genome's genes are matched to them by orthology.
Class: Metabolism > Metabolism of cofactors and vitamins

Reactions
- 2-Oxo-3-hydroxy-4-phosphobutanoate <=> O-Phospho-4-hydroxy-L-threonine. O-Phospho-4-hydroxy-L-threonine + 2-Oxoglutarate <=> 2-Oxo-3-hydroxy-4-phosphobutanoate + L-Glutamate (R05085, EC 2.6.1.52). Catalysed by phosphoserine aminotransferase: CJ263_18830.
- 3-Amino-2-oxopropyl phosphate => Pyridoxine phosphate. 3-Amino-2-oxopropyl phosphate + 1-Deoxy-D-xylulose 5-phosphate <=> Pyridoxine phosphate + Orthophosphate + 2 H2O (R05838, EC 2.6.99.2). Catalysed by pyridoxine 5-phosphate synthase: CJ263_03880.
- Pyridoxine phosphate => Pyridoxal phosphate. Pyridoxine phosphate + Oxygen <=> Hydrogen peroxide + Pyridoxal phosphate (R00278, EC 1.4.3.5). Catalysed by pyridoxamine 5'-phosphate oxidase: pdxH (CJ263_15040), CJ263_14705.
- O-Phospho-4-hydroxy-L-threonine => 4-Hydroxy-L-threonine. O-Phospho-4-hydroxy-L-threonine + H2O <=> 4-Hydroxy-L-threonine + Orthophosphate (R05086, EC 4.2.3.1). Catalysed by threonine synthase: CJ263_15185, CJ263_02985.
- Pyridoxine <=> Pyridoxal. Pyridoxine + Oxygen <=> Pyridoxal + Hydrogen peroxide (R01711, EC 1.4.3.5). Catalysed by pyridoxamine 5'-phosphate oxidase: pdxH, CJ263_14705.
- Pyridoxamine phosphate => Pyridoxal phosphate. Pyridoxamine phosphate + H2O + Oxygen <=> Pyridoxal phosphate + Ammonia + Hydrogen peroxide (R00277, EC 1.4.3.5). Catalysed by pyridoxamine 5'-phosphate oxidase: pdxH, CJ263_14705.
- Pyridoxamine <=> Pyridoxal. Pyridoxamine + H2O + Oxygen <=> Pyridoxal + Ammonia + Hydrogen peroxide (R01710, EC 1.4.3.5). Catalysed by pyridoxamine 5'-phosphate oxidase: pdxH, CJ263_14705.
